Lysine degradation - Plecotus auritus (brown big-eared bat)
KEGG pathway pots00310
Organism: Plecotus auritus (brown big-eared bat)
The steps and any description are KEGG's general ones. This genome's genes are matched to them by orthology.
Only part of this genome's gene assignments is listed here.
Class: Metabolism > Amino acid metabolism

Reactions
Crotonoyl-CoA => (S)-3-Hydroxybutanoyl-CoA. (S)-3-Hydroxybutanoyl-CoA <=> Crotonoyl-CoA + H2O (R03026, EC 4.2.1.17). Catalysed by enoyl-CoA hydratase: ECHS1 (308234811); enoyl-CoA hydratase / 3-hydroxyacyl-CoA dehydrogenase / 3,2-trans-enoyl-CoA isomerase: EHHADH (308241793); enoyl-CoA hydratase / long-chain 3-hydroxyacyl-CoA dehydrogenase: HADHA (308256210).
(S)-3-Hydroxybutanoyl-CoA <=> Acetoacetyl-CoA. (S)-3-Hydroxybutanoyl-CoA + NAD+ <=> Acetoacetyl-CoA + NADH + H+ (R01975, EC 1.1.1.35). Catalysed by enoyl-CoA hydratase / 3-hydroxyacyl-CoA dehydrogenase / 3,2-trans-enoyl-CoA isomerase: EHHADH.
L-2-Aminoadipate <=> 2-Oxoadipate. L-2-Aminoadipate + 2-Oxoglutarate <=> 2-Oxoadipate + L-Glutamate (R01939, EC 2.6.1.39). Catalysed by kynurenine/2-aminoadipate aminotransferase: AADAT (308252025).
L-Lysine => N6-(L-1,3-Dicarboxypropyl)-L-lysine. N6-(L-1,3-Dicarboxypropyl)-L-lysine + NADP+ + H2O <=> L-Lysine + 2-Oxoglutarate + NADPH + H+ (R00716, EC 1.5.1.8). Catalysed by alpha-aminoadipic semialdehyde synthase: AASS (308245637).
N6-(L-1,3-Dicarboxypropyl)-L-lysine <=> L-2-Aminoadipate 6-semialdehyde. N6-(L-1,3-Dicarboxypropyl)-L-lysine + NAD+ + H2O <=> L-Glutamate + L-2-Aminoadipate 6-semialdehyde + NADH + H+ (R02313, EC 1.5.1.9). Catalysed by alpha-aminoadipic semialdehyde synthase: AASS.
[Dihydrolipoyllysine-residue succinyltransferase] S-glutaryldihydrolipoyllysine => Glutaryl-CoA. Glutaryl-CoA + Enzyme N6-(dihydrolipoyl)lysine <=> CoA + [Dihydrolipoyllysine-residue succinyltransferase] S-glutaryldihydrolipoyllysine (R02571, EC 2.3.1.61). Catalysed by 2-oxoglutarate dehydrogenase E2 component (dihydrolipoamide succinyltransferase): DLST (308234570).
Enzyme N6-(dihydrolipoyl)lysine => Enzyme N6-(lipoyl)lysine. Enzyme N6-(dihydrolipoyl)lysine + NAD+ <=> Enzyme N6-(lipoyl)lysine + NADH + H+ (R07618, EC 1.8.1.4). Catalysed by dihydrolipoyl dehydrogenase: DLD (308246048).
L-Pipecolate => (S)-2,3,4,5-Tetrahydropyridine-2-carboxylate. L-Pipecolate + Oxygen <=> (S)-2,3,4,5-Tetrahydropyridine-2-carboxylate + Hydrogen peroxide (R02204, EC 1.5.3.7). Catalysed by sarcosine oxidase / L-pipecolate oxidase: PIPOX (308253902).
Protein lysine => Procollagen 5-hydroxy-L-lysine. Protein lysine + 2-Oxoglutarate + Oxygen <=> Procollagen 5-hydroxy-L-lysine + Succinate + CO2 (R03376, EC 1.14.11.4). Catalysed by procollagen-lysine,2-oxoglutarate 5-dioxygenase 2: PLOD2 (308240687); lysyl hydroxylase/galactosyltransferase/glucosyltransferase: PLOD3 (308252954).
Procollagen 5-hydroxy-L-lysine => 5-(D-Galactosyloxy)-L-lysine-procollagen. UDP-alpha-D-galactose + Procollagen 5-hydroxy-L-lysine <=> UDP + 5-(D-Galactosyloxy)-L-lysine-procollagen (R03380, EC 2.4.1.50). Catalysed by collagen beta-1,O-galactosyltransferase: COLGALT2 (308237682), COLGALT1 (308250823); lysyl hydroxylase/galactosyltransferase/glucosyltransferase: PLOD3.
Protein lysine => Protein N6-methyl-L-lysine. Protein lysine + S-Adenosyl-L-methionine <=> Protein N6-methyl-L-lysine + S-Adenosyl-L-homocysteine (R03875, EC 2.1.1.354, 2.1.1.355, 2.1.1.357, 2.1.1.360, 2.1.1.364, 2.1.1.367). Catalysed by [histone H3]-lysine4 N-trimethyltransferase MLL1: KMT2A (308233435); [histone H3]-lysine4 N-trimethyltransferase MLL5: KMT2E (308247185); [histone H3]-lysine4 N-trimethyltransferase SETD1: SETD1B (308238399), SETD1A (308255126); [histone H3]-lysine36 N-dimethyltransferase NSD2: NSD2 (308238655); [histone H3]-lysine79 N-trimethyltransferase: DOT1L (308250420); [histone H3]-lysine4 N-methyltransferase: SETD7 (308250142); [histone H3]-lysine9 N-trimethyltransferase PRDM2: PRDM2 (308241044); [histone H3]-lysine4 N-trimethyltransferase MLL4: KMT2B (308236339); [histone H3]-lysine36 N-dimethyltransferase NSD1: NSD1 (308251946); [histone H3]-lysine9 N-methyltransferase: PRDM16 (308243080).
Protein N6-methyl-L-lysine => Protein N6,N6-dimethyl-L-lysine. S-Adenosyl-L-methionine + Protein N6-methyl-L-lysine <=> S-Adenosyl-L-homocysteine + Protein N6,N6-dimethyl-L-lysine (R04866, EC 2.1.1.354, 2.1.1.355, 2.1.1.357, 2.1.1.360). Catalysed by [histone H3]-lysine4 N-trimethyltransferase MLL1: KMT2A; [histone H3]-lysine4 N-trimethyltransferase MLL5: KMT2E; [histone H3]-lysine4 N-trimethyltransferase SETD1: SETD1B, SETD1A; [histone H3]-lysine36 N-dimethyltransferase NSD2: NSD2; [histone H3]-lysine79 N-trimethyltransferase: DOT1L; [histone H3]-lysine9 N-trimethyltransferase PRDM2: PRDM2; [histone H3]-lysine4 N-trimethyltransferase MLL4: KMT2B; [histone H3]-lysine36 N-dimethyltransferase NSD1: NSD1.
Protein N6,N6-dimethyl-L-lysine => Protein N6,N6,N6-trimethyl-L-lysine. S-Adenosyl-L-methionine + Protein N6,N6-dimethyl-L-lysine <=> S-Adenosyl-L-homocysteine + Protein N6,N6,N6-trimethyl-L-lysine (R04867, EC 2.1.1.354, 2.1.1.355, 2.1.1.360). Catalysed by [histone H3]-lysine4 N-trimethyltransferase MLL1: KMT2A; [histone H3]-lysine4 N-trimethyltransferase MLL5: KMT2E; [histone H3]-lysine4 N-trimethyltransferase SETD1: SETD1B, SETD1A; [histone H3]-lysine36 N-dimethyltransferase NSD2: NSD2; [histone H3]-lysine79 N-trimethyltransferase: DOT1L; [histone H3]-lysine9 N-trimethyltransferase PRDM2: PRDM2; [histone H3]-lysine4 N-trimethyltransferase MLL4: KMT2B; [histone H3]-lysine36 N-dimethyltransferase NSD1: NSD1.
4-Trimethylammoniobutanal => 4-Trimethylammoniobutanoate. 4-Trimethylammoniobutanal + NAD+ + H2O <=> 4-Trimethylammoniobutanoate + NADH + H+ (R03283, EC 1.2.1.3, 1.2.1.47). Catalysed by aldehyde dehydrogenase family 9 member A1: ALDH9A1 (308237763).
